Glyoxylate and dicarboxylate metabolism in Kitasatospora purpeofusca NRRL B 1817
Subsystem of EMBL GEMs Kitasatospora purpeofusca NRRL B 1817, a genome-scale metabolic model of Kitasatospora purpeofusca NRRL B 1817. It holds 3 reactions and 6 genes.
The model file names no subsystems; reactions are grouped by the subsystem or pathway that their identifiers have in BiGG, VMH, KEGG or MetaCyc, so a group may be only a fragment of its pathway.

1. Glycolate oxidase, EC 1.1.3.15
   Glycolate + O2 -> Glyoxylate + Hydrogen peroxide  (cytosol)
   Genes: WP_030391709.1 or WP_030392548.1

2. Glyoxylate oxidase
   Glyoxylate + H2O + NAD+ -> 2 H+ + NADH + Oxalate  (cytosol)
   Genes: WP_030391387.1 or WP_030392202.1 or WP_051741299.1

3. Glycine oxidase, EC 1.4.3.19, 1.4.3.3
   Glycine + H2O + O2 -> Glyoxylate + Hydrogen peroxide + Ammonium  (cytosol)
   Genes: WP_078880295.1